Pyridoxine 5'-phosphate biosynthesis in Pararhodobacter oceanensis

Class: Cofactor biosynthesis. Proteins placed by automatic annotation (unreviewed entries).

Sub-pathway: pyridoxine 5'-phosphate from D-erythrose 4-phosphate
Step 4 of 5: 4-hydroxythreonine-4-phosphate dehydrogenase (EC 1.1.1.262). Genes: pdxA (DDE20_01790, A0A2T8HY78)
  4-(phosphooxy)-L-threonine + NAD(+) = 3-amino-2-oxopropyl phosphate + CO2 + NADH [RHEA:32275]
Step 5 of 5: pyridoxine 5'-phosphate synthase (EC 2.6.99.2). Genes: pdxJ (DDE20_15690, A0A2T8HQM9)
  3-amino-2-oxopropyl phosphate + 1-deoxy-D-xylulose 5-phosphate = pyridoxine 5'-phosphate + phosphate + 2 H2O + H(+) [RHEA:15265]
